Organism: Inhella crocodyli. Proteins placed by automatic annotation (unreviewed entries).

Other members. Genes: uraD (EOD73_13115, A0A3S2XUI4)

Pathway: urate degradation (purine metabolism) in Inhella crocodyli.
